Organism: Vibrio aerogenes CECT 7868. Proteins placed by automatic annotation (unreviewed entries).

Sub-pathway: (R)-pantoate from 3-methyl-2-oxobutanoate
Step 1 of 2: 3-methyl-2-oxobutanoate hydroxymethyltransferase (EC 2.1.2.11). Genes: panB (VA7868_01606, A0A1M5YC53)
  (6R)-5,10-methylene-5,6,7,8-tetrahydrofolate + 3-methyl-2-oxobutanoate + H2O = 2-dehydropantoate + (6S)-5,6,7,8-tetrahydrofolate [RHEA:11824]
Step 2 of 2: 2-dehydropantoate 2-reductase (EC 1.1.1.169). Genes: panE (VA7868_00769, A0A1M5WKU3)
  (R)-pantoate + NADP(+) = 2-dehydropantoate + NADPH + H(+) [RHEA:16233]

Sub-pathway: (R)-pantothenate from (R)-pantoate and beta-alanine
Step 1 of 1: pantoate--beta-alanine ligase (AMP-forming) (EC 6.3.2.1). Genes: panC (VA7868_01607, A0A1M5YBK9)
  (R)-pantoate + beta-alanine + ATP = (R)-pantothenate + AMP + diphosphate + H(+) [RHEA:10912]

Pathway: (R)-pantothenate biosynthesis (cofactor biosynthesis) in Vibrio aerogenes CECT 7868.
